Spermidine biosynthesis in Arenimonas fontis

Class: Amine and polyamine biosynthesis. Proteins placed by automatic annotation (unreviewed entries).

Sub-pathway: spermidine from putrescine
Step 1 of 1: spermidine synthase (EC 2.5.1.16). Genes: speE (F0415_10115, A0A5B2ZAP5)
  S-adenosyl 3-(methylsulfanyl)propylamine + putrescine = S-methyl-5'-thioadenosine + spermidine + H(+) [RHEA:12721]
